Organism: Saccharum spontaneum

Inferred computationally, by protein orthology, from the curated rice pathway; names of forms and residue numbers follow that pathway's proteins.

Steps (the source gives no order):

(1) Conversion of L-Cys to L-Ala
Reaction: a protein L-cysteine + L-Cys → L-Ala + a protein-S-sulfanylcysteine
Compartment: mitochondrial matrix
Enzyme or catalyst: Homologues of Cysteine desulfurase, cysteine desulfurase activity (EC 2.8.1.7)
Where:
  L-Cys = L-cysteine zwitterion
  L-Ala = L-alanine zwitterion
  Homologues of Cysteine desulfurase = any of Sspon.02G0038730-1B, Sspon.02G0038730-2C

(2) protein L-cysteine+ free L-cysteine->protein-S-sulfanylcysteine+L-alanine plastidic
Reaction: a protein L-cysteine + L-Cys → a protein-S-sulfanylcysteine + L-Ala
Compartment: plastid stroma
Enzyme or catalyst: Homologues of Cysteine desulfurase (LOC_OS12G18900.1), cysteine desulfurase activity (EC 2.8.1.7)
Where:
  Homologues of Cysteine desulfurase (LOC_OS12G18900.1) = any of Sspon.05G0021060-4D, Sspon.05G0021060-1P

Members (4): Sspon.02G0038730-1B, Sspon.02G0038730-2C, Sspon.05G0021060-1P, Sspon.05G0021060-4D

Name of the pathway: Alanine biosynthesis III
Plant Reactome R-SSP-1119319; GO: alanine biosynthetic process (GO:0006523)

Parent pathway: Amino acid biosynthesis